A KEGG organism pathway
Organism: Shimwellia blattae (Prokaryotes > Bacteria > Enterobacteria > Shimwellia)
The steps and any description are KEGG's general ones. This genome's genes are matched to them by orthology.

## Reaction sequence 1
1) 5-Phospho-alpha-D-ribose 1-diphosphate <=> 1-(5-Phospho-D-ribosyl)-ATP. 1-(5-Phospho-D-ribosyl)-ATP + Diphosphate <=> ATP + 5-Phospho-alpha-D-ribose 1-diphosphate (R01071, EC 2.4.2.17). Catalysed by ATP phosphoribosyltransferase: hisG (EBL_c14660).
2) 1-(5-Phospho-D-ribosyl)-ATP => Phosphoribosyl-AMP. 1-(5-Phospho-D-ribosyl)-ATP + H2O <=> Phosphoribosyl-AMP + Diphosphate (R04035, EC 3.6.1.31). Catalysed by phosphoribosyl-AMP cyclohydrolase / phosphoribosyl-ATP pyrophosphohydrolase: hisI (EBL_c14590).
3) Phosphoribosyl-AMP => 5-(5-Phospho-D-ribosylaminoformimino)-1-(5-phosphoribosyl)-imidazole-4-carboxamide. Phosphoribosyl-AMP + H2O <=> 5-(5-Phospho-D-ribosylaminoformimino)-1-(5-phosphoribosyl)-imidazole-4-carboxamide (R04037, EC 3.5.4.19). Catalysed by phosphoribosyl-AMP cyclohydrolase / phosphoribosyl-ATP pyrophosphohydrolase: hisI.
4) 5-(5-Phospho-D-ribosylaminoformimino)-1-(5-phosphoribosyl)-imidazole-4-carboxamide <=> N-(5'-Phospho-D-1'-ribulosylformimino)-5-amino-1-(5''-phospho-D-ribosyl)-4-imidazolecarboxamide (R04640, EC 5.3.1.16). Catalysed by phosphoribosylformimino-5-aminoimidazole carboxamide ribotide isomerase: hisA (EBL_c14610).
5) N-(5'-Phospho-D-1'-ribulosylformimino)-5-amino-1-(5''-phospho-D-ribosyl)-4-imidazolecarboxamide => D-erythro-1-(Imidazol-4-yl)glycerol 3-phosphate. N-(5'-Phospho-D-1'-ribulosylformimino)-5-amino-1-(5''-phospho-D-ribosyl)-4-imidazolecarboxamide + L-Glutamine <=> D-erythro-1-(Imidazol-4-yl)glycerol 3-phosphate + 1-(5'-Phosphoribosyl)-5-amino-4-imidazolecarboxamide + L-Glutamate (R04558, EC 4.3.2.10). Catalysed by imidazole glycerol-phosphate synthase subunit HisF: hisF (EBL_c14600); imidazole glycerol-phosphate synthase subunit HisH: hisH (EBL_c14620).
6) D-erythro-1-(Imidazol-4-yl)glycerol 3-phosphate => 3-(Imidazol-4-yl)-2-oxopropyl phosphate. D-erythro-1-(Imidazol-4-yl)glycerol 3-phosphate <=> 3-(Imidazol-4-yl)-2-oxopropyl phosphate + H2O (R03457, EC 4.2.1.19). Catalysed by imidazoleglycerol-phosphate dehydratase / histidinol-phosphatase: hisB (EBL_c14630).
7) 3-(Imidazol-4-yl)-2-oxopropyl phosphate <=> L-Histidinol phosphate. L-Histidinol phosphate + 2-Oxoglutarate <=> 3-(Imidazol-4-yl)-2-oxopropyl phosphate + L-Glutamate (R03243, EC 2.6.1.9). Catalysed by histidinol-phosphate aminotransferase: hisC (EBL_c14640).
8) L-Histidinol phosphate => L-Histidinol. L-Histidinol phosphate + H2O <=> L-Histidinol + Orthophosphate (R03013, EC 3.1.3.15). Catalysed by imidazoleglycerol-phosphate dehydratase / histidinol-phosphatase: hisB.
9) L-Histidinol => L-Histidinal. L-Histidinol + NAD+ <=> L-Histidinal + NADH + H+ (R03012, EC 1.1.1.23). Catalysed by histidinol dehydrogenase: hisD (EBL_c14650).
10) L-Histidinal => L-Histidine. L-Histidinal + H2O + NAD+ <=> L-Histidine + NADH + H+ (R01163, EC 1.1.1.23). Catalysed by histidinol dehydrogenase: hisD.

## Further reactions
* N-Formyl-L-glutamate => L-Glutamate. N-Formyl-L-glutamate + H2O <=> Formate + L-Glutamate (R00525, EC 3.5.1.68). Catalysed by N-formylglutamate deformylase: EBL_c23400.

## Compounds on the reference map, across all species
L-Glutamate; 2-Oxoglutarate; L-Aspartate; 5-Phospho-alpha-D-ribose 1-diphosphate; L-Histidine; Carnosine; Histamine; N-Formimino-L-glutamate; Urocanate; L-Histidinol; N-Formyl-L-aspartate; N-Formyl-L-glutamate; L-Histidinol phosphate; N(pi)-Methyl-L-histidine; beta-Alanyl-N(pi)-methyl-L-histidine; 3-(Imidazol-4-yl)-2-oxopropyl phosphate; L-Histidinal; 1-(5-Phospho-D-ribosyl)-ATP; Phosphoribosyl-AMP; Imidazole-4-acetate; Imidazol-5-yl-pyruvate; N-Formimino-L-aspartate; 4-Imidazolone-5-propanoate; 1-(5-Phosphoribosyl)imidazole-4-acetate; D-erythro-1-(Imidazol-4-yl)glycerol 3-phosphate; 1-(5'-Phosphoribosyl)-5-amino-4-imidazolecarboxamide; 5-(5-Phospho-D-ribosylaminoformimino)-1-(5-phosphoribosyl)-imidazole-4-carboxamide; N-(5'-Phospho-D-1'-ribulosylformimino)-5-amino-1-(5''-phospho-D-ribosyl)-4-imidazolecarboxamide; N-Methylhistamine; Imidazole-4-acetaldehyde; (1-Ribosylimidazole)-4-acetate; 4-Imidazolone-5-acetate; 4-(beta-Acetylaminoethyl)imidazole; Hydantoin-5-propionate; Imidazole lactate; Ergothioneine; Thiourocanic acid; 4-Oxoglutaramate; Hercynine; Methylimidazole acetaldehyde; Methylimidazoleacetic acid; N-Carbamyl-L-glutamate; Isoglutamine; Formylisoglutamine; Dihydrourocanate; S-(Hercyn-2-yl)-L-cysteine S-oxide; gamma-L-Glutamyl-S-(hercyn-2-yl)-L-cysteine S-oxide

The pathway described above: Histidine metabolism - Shimwellia blattae
KEGG pathway ebt00340
Class: Metabolism > Amino acid metabolism

## Modules complete in this genome
* Histidine biosynthesis, PRPP => histidine (M00026)

## Related pathways
* Pentose phosphate pathway; Purine metabolism; Alanine, aspartate and glutamate metabolism
